Organism: Roseivivax jejudonensis. Proteins placed by automatic annotation (unreviewed entries).

Sub-pathway: S-adenosyl-L-methionine from L-methionine
Step 1 of 1: methionine adenosyltransferase (EC 2.5.1.6). Genes: metK_1 (ROJ8625_00333, A0A1X6Y7S1), metK_2 (ROJ8625_00419, A0A1X6Y8S3)
  L-methionine + ATP + H2O = S-adenosyl-L-methionine + phosphate + diphosphate [RHEA:21080]

Pathway: S-adenosyl-L-methionine biosynthesis (amino-acid biosynthesis) in Roseivivax jejudonensis.
